Organism: Eolophus roseicapilla. Proteins placed by automatic annotation (unreviewed entries).

Sub-pathway: nicotinate D-ribonucleotide from nicotinate
Step 1 of 1: nicotinate phosphoribosyltransferase (EC 6.3.4.21). Genes: Naprt (EOLROS_R12969, A0A851Y595)
  5-phospho-alpha-D-ribose 1-diphosphate + nicotinate + ATP + H2O = nicotinate beta-D-ribonucleotide + ADP + phosphate + diphosphate [RHEA:36163]

Sub-pathway: deamido-NAD(+) from nicotinate D-ribonucleotide
Step 1 of 1: nicotinate-nucleotide adenylyltransferase (EC 2.7.7.18); nicotinamide-nucleotide adenylyltransferase (EC 2.7.7.1). Genes: Nmnat1 (EOLROS_R07460, A0A851XFH4), Nmnat3 (EOLROS_R02051, A0A851XIS3), Nmnat2 (EOLROS_R01203, A0A851Y533)
  nicotinate beta-D-ribonucleotide + ATP + H(+) = deamido-NAD(+) + diphosphate [RHEA:22860]
  beta-nicotinamide D-ribonucleotide + ATP + H(+) = diphosphate + NAD(+) [RHEA:21360]

Not placed at a step:
Other members. Genes: Nadsyn1 (EOLROS_R06839, A0A851XQL9)

Pathway: NAD(+) biosynthesis (cofactor biosynthesis) in Eolophus roseicapilla.
